# Protein modification > methylation > glutamate O-carboxy-methyltransferase

Organism: Brachypodium distachyon
Source: MapMan bin assignment (PLAZA 5.0)

Genes assigned to this bin (1):
- LOC100832155 (O-methyltransferase MdmC)

Identifier: 18.10.1
Parent bin: Protein modification > methylation
